Plant reproduction > fertilization > karyogamy factor (GEX1)
Marchantia polymorpha, MapMan bin assignment (MapMan store resource 538)

Identifier: 28.3.6
Parent bin: Plant reproduction > fertilization

Genes assigned to this bin (1):
- mapoly0046s0117
